Organism: Pusillibacter faecalis. Proteins placed by automatic annotation (unreviewed entries).

Sub-pathway: 4-methyl-5-(2-phosphoethyl)-thiazole from 5-(2-hydroxyethyl)-4-methylthiazole
Step 1 of 1: hydroxyethylthiazole kinase (EC 2.7.1.50). Genes: thiM (MM59RIKEN_22140, A0A810QE73)
  5-(2-hydroxyethyl)-4-methylthiazole + ATP = 4-methyl-5-(2-phosphooxyethyl)-thiazole + ADP + H(+) [RHEA:24212]

Sub-pathway: thiamine phosphate from 4-amino-2-methyl-5-diphosphomethylpyrimidine and 4-methyl-5-(2-phosphoethyl)-thiazole
Step 1 of 1: thiamine phosphate synthase (EC 2.5.1.3). Genes: thiE (MM59RIKEN_22120, A0A810QKM7)
  2-[(2R,5Z)-2-carboxy-4-methylthiazol-5(2H)-ylidene]ethyl phosphate + 4-amino-2-methyl-5-(diphosphooxymethyl)pyrimidine + 2 H(+) = thiamine phosphate + CO2 + diphosphate [RHEA:47844]
  2-(2-carboxy-4-methylthiazol-5-yl)ethyl phosphate + 4-amino-2-methyl-5-(diphosphooxymethyl)pyrimidine + 2 H(+) = thiamine phosphate + CO2 + diphosphate [RHEA:47848]
  4-methyl-5-(2-phosphooxyethyl)-thiazole + 4-amino-2-methyl-5-(diphosphooxymethyl)pyrimidine + H(+) = thiamine phosphate + diphosphate [RHEA:22328]

Not placed at a step:
Member: tRNA uracil 4-sulfurtransferase (EC 2.8.1.4). Genes: thiI (MM59RIKEN_16990, A0A810Q878)
  [ThiI sulfur-carrier protein]-S-sulfanyl-L-cysteine + a uridine in tRNA + 2 reduced [2Fe-2S]-[ferredoxin] + ATP + H(+) = [ThiI sulfur-carrier protein]-L-cysteine + a 4-thiouridine in tRNA + 2 oxidized [2Fe-2S]-[ferredoxin] + AMP + diphosphate [RHEA:24176]
  [ThiS sulfur-carrier protein]-C-terminal Gly-Gly-AMP + S-sulfanyl-L-cysteinyl-[cysteine desulfurase] + AH2 = [ThiS sulfur-carrier protein]-C-terminal-Gly-aminoethanethioate + L-cysteinyl-[cysteine desulfurase] + A + AMP + 2 H(+) [RHEA:43340]
Member: aminopyrimidine aminohydrolase (EC 3.5.99.2). Genes: MM59RIKEN_22090 (A0A810Q9J2)
  4-amino-5-aminomethyl-2-methylpyrimidine + H2O = 4-amino-5-hydroxymethyl-2-methylpyrimidine + NH4(+) [RHEA:31799]
  thiamine + H2O = 5-(2-hydroxyethyl)-4-methylthiazole + 4-amino-5-hydroxymethyl-2-methylpyrimidine + H(+) [RHEA:17509]

Pathway: thiamine diphosphate biosynthesis (cofactor biosynthesis) in Pusillibacter faecalis.
